Gluconeogenesis in Paramesorhizobium leguminum

Class: Carbohydrate biosynthesis. Proteins placed by automatic annotation (unreviewed entries).

Member: glucose-6-phosphate isomerase (EC 5.3.1.9). Genes: pgi (C7477_12127, A0A318SXI9)
  alpha-D-glucose 6-phosphate = beta-D-fructose 6-phosphate [RHEA:11816]
Member: triose-phosphate isomerase (EC 5.3.1.1). Genes: tpiA (C7477_108126, A0A318T5W8)
  D-glyceraldehyde 3-phosphate = dihydroxyacetone phosphate [RHEA:18585]
Member: phosphoenolpyruvate carboxykinase (ATP) (EC 4.1.1.49). Genes: pckA (C7477_105189, A0A318T393)
  oxaloacetate + ATP = phosphoenolpyruvate + ADP + CO2 [RHEA:18617]
Member: pyruvate carboxylase (EC 6.4.1.1). Genes: C7477_13616 (A0A318STE5)
  hydrogencarbonate + pyruvate + ATP = oxaloacetate + ADP + phosphate + H(+) [RHEA:20844]
